AGORA2 Lachnospiraceae nov ERR171283: Glycerophospholipid metabolism (part 1 of 2)
Organism: Lachnospiraceae nov ERR171283
148 reactions and 17 genes.
Reactions are grouped by the subsystem they have in other AGORA2 strains.

1. 14-methyl-hexa-decanoyl-ACP[acyl-carrier-protein] transferase (AIHPDCOATA), EC 2.3.1.180
   14-methyl-hexa-decanoyl-ACP + CoA ⇌ acyl carrier protein + fa12coa,Anteiso-C17:0 CoA Anteisoheptadecanoyl-CoA  (cytoplasm)
   Genes: ERR171283.contigs.RAST.CDS.1803

2. 2-methylbutanoyl-CoA[acyl-carrier-protein] transferase (2MBCOATA), EC 2.3.1.180
   2-methylbutanoyl-CoA(4-) + acyl carrier protein ⇌ 2-methylbutanoyl-ACP,2-methylbutyryl-ACP + CoA  (cytoplasm)
   Genes: ERR171283.contigs.RAST.CDS.1803

3. 12-methyl-tetra-decanoyl-ACP[acyl-carrier-protein] transferase (AIPDCOATA), EC 2.3.1.180
   12-methyl-tetra-decanoyl-ACP + CoA ⇌ acyl carrier protein + fa4coa,Anteiso-C15:0 CoA Anteisopentadecanoyl-CoA  (cytoplasm)
   Genes: ERR171283.contigs.RAST.CDS.1803

4. 2-methylpropionyl-CoA[acyl-carrier-protein] transferase (IBCOATA), EC 2.3.1.180
   acyl carrier protein + isobutyryl-CoA(4-) ⇌ 2-methylpropionyl-ACP,isobutyryl-ACP + CoA  (cytoplasm)
   Genes: ERR171283.contigs.RAST.CDS.1803

5. 14-methyl-pentadecanoyl-ACP[acyl-carrier-protein] transferase (IHDCOATA), EC 2.3.1.180
   14-methyl-pentadecanoyl-ACP + CoA ⇌ acyl carrier protein + fa6coa,Iso-C16:0 CoA Isohexadecanoyl-CoA  (cytoplasm)
   Genes: ERR171283.contigs.RAST.CDS.1803

6. 15-methyl-hexa-decanoyl-ACP[acyl-carrier-protein] transferase (IHPDCOATA), EC 2.3.1.180
   15-methyl-hexa-decanoyl-ACP + CoA ⇌ acyl carrier protein + fa11coa, Iso-C17:0 CoA Isoheptadecanoyl-CoA  (cytoplasm)
   Genes: ERR171283.contigs.RAST.CDS.1803

7. 13-methyl-tetra-decanoyl-ACP[acyl-carrier-protein] transferase (IPDCOATA), EC 2.3.1.180
   13-methyl-tetra-decanoyl-ACP + CoA ⇌ acyl carrier protein + fa3coa,Iso-C15:0 CoA Isopentadecanoyl-CoA  (cytoplasm)
   Genes: ERR171283.contigs.RAST.CDS.1803

8. 12-methyl-tridecanoyl-ACP[acyl-carrier-protein] transferase (ITDCOATA), EC 2.3.1.180
   12-methyl-tridecanoyl-ACP + CoA ⇌ acyl carrier protein + fa1coa,Iso-C14:0 CoA Isotetradecanoyl-CoA  (cytoplasm)
   Genes: ERR171283.contigs.RAST.CDS.1803

9. 3-methylbutanoyl-CoA[acyl-carrier-protein] transferase (IVCOATA), EC 2.3.1.180
   acyl carrier protein + Isovaleryl-CoA ⇌ 3-methylbutanoyl-ACP,isovaleryl-ACP + CoA  (cytoplasm)
   Genes: ERR171283.contigs.RAST.CDS.1803

10. hexadecanoyl-ACP[acyl-carrier-protein] transferase (PMTCOATA), EC 2.3.1.180
   CoA + Palmitoyl-ACP (n-C16:0ACP) ⇌ acyl carrier protein + Palmitoyl-CoA (n-C16:0CoA)  (cytoplasm)
   Genes: ERR171283.contigs.RAST.CDS.1803

11. stearyl-ACP[acyl-carrier-protein] transferase (STCOATA), EC 2.3.1.180
   CoA + Octadecanoyl-ACP (n-C18:0ACP) ⇌ acyl carrier protein + Stearoyl-CoA (n-C18:0CoA)  (cytoplasm)
   Genes: ERR171283.contigs.RAST.CDS.1803

12. tetradecanoyl-ACP[acyl-carrier-protein] transferase (TDCOATA), EC 2.3.1.180
   CoA + Myristoyl-ACP (n-C14:0ACP) ⇌ acyl carrier protein + Tetradecanoyl-CoA (n-C14:0CoA)  (cytoplasm)
   Genes: ERR171283.contigs.RAST.CDS.1803

13. myristoyl-1-acylglycerol-3-phosphate O-acyltransferase (ACOAAGPAT140), EC 2.3.1.51
   1-tetradecanoyl-sn-glycerol 3-phosphate + Tetradecanoyl-CoA (n-C14:0CoA) → CoA + 1,2-ditetradecanoyl-sn-glycerol 3-phosphate  (cytoplasm)
   Genes: ERR171283.contigs.RAST.CDS.585 or ERR171283.contigs.RAST.CDS.1726

14. CDP-diacylglycerol synthetase (n-C14:0) (DASYN140), EC 2.7.7.41
   CTP + H+ + 1,2-ditetradecanoyl-sn-glycerol 3-phosphate → CDP-1,2-ditetradecanoylglycerol + Diphosphate  (cytoplasm)
   Genes: ERR171283.contigs.RAST.CDS.1494

15. Phosphatidylglycerol synthase (n-C14:0) (PGSA140), EC 2.7.8.5
   CDP-1,2-ditetradecanoylglycerol + Glycerol 3-phosphate → CMP + H+ + Phosphatidylglycerophosphate (ditetradecanoyl, n-C14:0)  (cytoplasm)
   Genes: ERR171283.contigs.RAST.CDS.1351 or ERR171283.contigs.RAST.CDS.2121

16. stearoyl-1-acylglycerol-3-phosphate O-acyltransferase (ACOAAGPAT180), EC 2.3.1.51
   1-octadecanoyl-sn-glycerol 3-phosphate + Stearoyl-CoA (n-C18:0CoA) → CoA + 1,2-dioctadecanoyl-sn-glycerol 3-phosphate  (cytoplasm)
   Genes: ERR171283.contigs.RAST.CDS.585 or ERR171283.contigs.RAST.CDS.1726

17. CDP-diacylglycerol synthetase (n-C18:0) (DASYN180), EC 2.7.7.41
   CTP + H+ + 1,2-dioctadecanoyl-sn-glycerol 3-phosphate → CDP-1,2-dioctadecanoylglycerol + Diphosphate  (cytoplasm)
   Genes: ERR171283.contigs.RAST.CDS.1494

18. Phosphatidylglycerol synthase (n-C18:0) (PGSA180), EC 2.7.8.5
   CDP-1,2-dioctadecanoylglycerol + Glycerol 3-phosphate → CMP + H+ + Phosphatidylglycerophosphate (dioctadecanoyl, n-C18:0)  (cytoplasm)
   Genes: ERR171283.contigs.RAST.CDS.1351 or ERR171283.contigs.RAST.CDS.2121

19. phosphatidylglycerol phosphate phosphatase (n-C18:0) (PGPP180), EC 3.1.3.27
   H2O + Phosphatidylglycerophosphate (dioctadecanoyl, n-C18:0) → Phosphatidylglycerol (dioctadecanoyl, n-C18:0) + phosphate  (cytoplasm)

20. stearoyl-cardiolipin synthase (CLPNS180), EC 2.7.8.-
   2 Phosphatidylglycerol (dioctadecanoyl, n-C18:0) ⇌ cardiolipin (tetraoctadecanoyl, n-C18:0) + Glycerol  (cytoplasm)
   Genes: ERR171283.contigs.RAST.CDS.1756 or ERR171283.contigs.RAST.CDS.2099

21. myristoyl-cardiolipin synthase (CLPNS140), EC 2.7.8.-
   2 Phosphatidylglycerol (ditetradecanoyl, n-C14:0) ⇌ cardiolipin (tetratetradecanoyl, n-C14:0) + Glycerol  (cytoplasm)
   Genes: ERR171283.contigs.RAST.CDS.1756 or ERR171283.contigs.RAST.CDS.2099

22. palmitoyl-cardiolipin synthase (CLPNS160), EC 2.7.8.-
   2 Phosphatidylglycerol (dihexadecanoyl, n-C16:0) ⇌ cardiolipin (tetrahexadecanoyl, n-C16:0) + Glycerol  (cytoplasm)
   Genes: ERR171283.contigs.RAST.CDS.1756 or ERR171283.contigs.RAST.CDS.2099

23. anteisopentadecanoyl-cardiolipin synthase (CLPNSAI15), EC 2.7.8.-
   2 Phosphatidylglycerol (12-methyl-tetradecanoyl, anteiso-C15) ⇌ cardiolipin (12-methyl-tetradecanoyl, anteiso-C15) + Glycerol  (cytoplasm)
   Genes: ERR171283.contigs.RAST.CDS.1756 or ERR171283.contigs.RAST.CDS.2099

24. anteisoheptadecanoyl-cardiolipin synthase (CLPNSAI17), EC 2.7.8.-
   2 Phosphatidylglycerol (14-methyl-hexadecanoyl, anteiso-C17) ⇌ cardiolipin (14-methyl-hexadecanoyl, anteiso-C17) + Glycerol  (cytoplasm)
   Genes: ERR171283.contigs.RAST.CDS.2099 or ERR171283.contigs.RAST.CDS.1756

25. isotetradecanoyl-cardiolipin synthase (CLPNSI14), EC 2.7.8.-
   2 Phosphatidylglycerol (12-methyltridecanoyl, iso-C14) ⇌ cardiolipin (12-methyl-tridecanoyl, iso-C14) + Glycerol  (cytoplasm)
   Genes: ERR171283.contigs.RAST.CDS.1756 or ERR171283.contigs.RAST.CDS.2099

26. isopentadecanoyl-cardiolipin synthase (CLPNSI15), EC 2.7.8.-
   2 Phosphatidylglycerol (13-methyltetradecanoyl, iso-C15) ⇌ cardiolipin (13-methyl-tetradecanoyl, iso-C15) + Glycerol  (cytoplasm)
   Genes: ERR171283.contigs.RAST.CDS.1756 or ERR171283.contigs.RAST.CDS.2099

27. isohexadecanoyl-cardiolipin synthase (CLPNSI16), EC 2.7.8.-
   2 Phosphatidylglycerol (14-methylpentadecanoyl, iso-C16) ⇌ cardiolipin (14-methyl-pentadecanoyl, iso-C16) + Glycerol  (cytoplasm)
   Genes: ERR171283.contigs.RAST.CDS.2099 or ERR171283.contigs.RAST.CDS.1756

28. isoheptadecanoyl-cardiolipin synthase (CLPNSI17), EC 2.7.8.-
   2 Phosphatidylglycerol (15-methyl-hexadecanoyl, iso-C17) ⇌ cardiolipin (15-methyl-hexadecanoyl, iso-C17) + Glycerol  (cytoplasm)
   Genes: ERR171283.contigs.RAST.CDS.1756 or ERR171283.contigs.RAST.CDS.2099

29. Glycerol Kinase (GLYK), EC 2.7.1.30
   ATP + Glycerol → ADP + Glycerol 3-phosphate + H+  (cytoplasm)
   Genes: ERR171283.contigs.RAST.CDS.3204

30. glycerol-3-phosphate acyltransferase (C12:0) (G3PAT120), EC 2.3.1.15
   Dodecanoyl-ACP (n-C12:0ACP) + Glycerol 3-phosphate → 1-acyl-sn-glycerol 3-phosphate(2-) + acyl carrier protein  (cytoplasm)
   Genes: ERR171283.contigs.RAST.CDS.1213 and ERR171283.contigs.RAST.CDS.2045

31. 1-tetradecanoyl-sn-glycerol 3-phosphate O-acyltransferase (n-C12:0) (AGPAT120), EC 2.3.1.51
   1-acyl-sn-glycerol 3-phosphate(2-) + Dodecanoyl-ACP (n-C12:0ACP) → acyl carrier protein + 1,2-didodecanoyl-sn-glycerol 3-phosphate  (cytoplasm)
   Genes: ERR171283.contigs.RAST.CDS.585 or ERR171283.contigs.RAST.CDS.1726

32. CDP-diacylglycerol synthetase (n-C12:0) (DASYN120), EC 2.7.7.41
   CTP + H+ + 1,2-didodecanoyl-sn-glycerol 3-phosphate → CDP-1,2-didodecanoylglycerol + Diphosphate  (cytoplasm)
   Genes: ERR171283.contigs.RAST.CDS.1494

33. Phosphatidylglycerol synthase (n-C12:0) (PGSA120), EC 2.7.8.5
   CDP-1,2-didodecanoylglycerol + Glycerol 3-phosphate → CMP + H+ + Phosphatidylglycerophosphate (didodecanoyl, n-C12:0)  (cytoplasm)
   Genes: ERR171283.contigs.RAST.CDS.2121 or ERR171283.contigs.RAST.CDS.1351

34. Lysophospholipase L1 (2-acylglycerophosphotidate, n-C12:0) (LPLIPAL1A120), EC 3.1.1.5
   1-acyl-sn-glycerol 3-phosphate(2-) + H2O → laurate + Glycerol 3-phosphate + H+  (cytoplasm)
   Genes: ERR171283.contigs.RAST.CDS.1044

35. glycerol-3-phosphate acyltransferase (C14:0) (G3PAT140), EC 2.3.1.15
   Glycerol 3-phosphate + Myristoyl-ACP (n-C14:0ACP) → 1-tetradecanoyl-sn-glycerol 3-phosphate + acyl carrier protein  (cytoplasm)
   Genes: ERR171283.contigs.RAST.CDS.1213 and ERR171283.contigs.RAST.CDS.2045

36. 1-tetradecanoyl-sn-glycerol 3-phosphate O-acyltransferase (n-C14:0) (AGPAT140), EC 2.3.1.51
   1-tetradecanoyl-sn-glycerol 3-phosphate + Myristoyl-ACP (n-C14:0ACP) → acyl carrier protein + 1,2-ditetradecanoyl-sn-glycerol 3-phosphate  (cytoplasm)
   Genes: ERR171283.contigs.RAST.CDS.1726 or ERR171283.contigs.RAST.CDS.585

37. Lysophospholipase L1 (2-acylglycerophosphotidate, n-C14:0) (LPLIPAL1A140), EC 3.1.1.5
   1-tetradecanoyl-sn-glycerol 3-phosphate + H2O → Glycerol 3-phosphate + H+ + tetradecanoate (n-C14:0)  (cytoplasm)
   Genes: ERR171283.contigs.RAST.CDS.1044

38. glycerol-3-phosphate acyltransferase (C14:1) (G3PAT141), EC 2.3.1.15
   Glycerol 3-phosphate + cis-tetradec-7-enoyl-[acyl-carrier protein] (n-C14:1) → 1-tetradec-7-enoyl-sn-glycerol 3-phosphate + acyl carrier protein  (cytoplasm)
   Genes: ERR171283.contigs.RAST.CDS.2045 and ERR171283.contigs.RAST.CDS.1213

39. 1-tetradec-7-enoyl-sn-glycerol 3-phosphate O-acyltransferase (n-C14:1) (AGPAT141), EC 2.3.1.51
   1-tetradec-7-enoyl-sn-glycerol 3-phosphate + cis-tetradec-7-enoyl-[acyl-carrier protein] (n-C14:1) → acyl carrier protein + 1,2-ditetradec-7-enoyl-sn-glycerol 3-phosphate  (cytoplasm)
   Genes: ERR171283.contigs.RAST.CDS.1726 or ERR171283.contigs.RAST.CDS.585

40. CDP-diacylglycerol synthetase (n-C14:1) (DASYN141), EC 2.7.7.41
   CTP + H+ + 1,2-ditetradec-7-enoyl-sn-glycerol 3-phosphate → CDP-1,2-ditetradec-7-enoylglycerol + Diphosphate  (cytoplasm)
   Genes: ERR171283.contigs.RAST.CDS.1494

41. Phosphatidylglycerol synthase (n-C14:1) (PGSA141), EC 2.7.8.5
   CDP-1,2-ditetradec-7-enoylglycerol + Glycerol 3-phosphate → CMP + H+ + Phosphatidylglycerophosphate (ditetradec-7-enoyl, n-C14:1)  (cytoplasm)
   Genes: ERR171283.contigs.RAST.CDS.2121 or ERR171283.contigs.RAST.CDS.1351

42. Lysophospholipase L1 (2-acylglycerophosphotidate, n-C14:1) (LPLIPAL1A141), EC 3.1.1.5
   1-tetradec-7-enoyl-sn-glycerol 3-phosphate + H2O → Glycerol 3-phosphate + H+ + tetradecenoate (n-C14:1)  (cytoplasm)
   Genes: ERR171283.contigs.RAST.CDS.1044

43. glycerol-3-phosphate acyltransferase (C16:0) (G3PAT160), EC 2.3.1.15
   Glycerol 3-phosphate + Palmitoyl-ACP (n-C16:0ACP) → 1-hexadecanoyl-sn-glycerol 3-phosphate + acyl carrier protein  (cytoplasm)
   Genes: ERR171283.contigs.RAST.CDS.2045 and ERR171283.contigs.RAST.CDS.1213

44. palmitoyl-1-acylglycerol-3-phosphate O-acyltransferase (ACOAAGPAT160), EC 2.3.1.51
   1-hexadecanoyl-sn-glycerol 3-phosphate + Palmitoyl-CoA (n-C16:0CoA) → CoA + 1,2-dihexadecanoyl-sn-glycerol 3-phosphate  (cytoplasm)
   Genes: ERR171283.contigs.RAST.CDS.585 or ERR171283.contigs.RAST.CDS.1726

45. CDP-diacylglycerol synthetase (n-C16:0) (DASYN160), EC 2.7.7.41
   CTP + H+ + 1,2-dihexadecanoyl-sn-glycerol 3-phosphate → CDP-1,2-dihexadecanoylglycerol + Diphosphate  (cytoplasm)
   Genes: ERR171283.contigs.RAST.CDS.1494

46. Phosphatidylglycerol synthase (n-C16:0) (PGSA160), EC 2.7.8.5
   CDP-1,2-dihexadecanoylglycerol + Glycerol 3-phosphate → CMP + H+ + Phosphatidylglycerophosphate (dihexadecanoyl, n-C16:0)  (cytoplasm)
   Genes: ERR171283.contigs.RAST.CDS.1351 or ERR171283.contigs.RAST.CDS.2121

47. 1-hexadecanoyl-sn-glycerol 3-phosphate O-acyltransferase (n-C16:0) (AGPAT160), EC 2.3.1.51
   1-hexadecanoyl-sn-glycerol 3-phosphate + Palmitoyl-ACP (n-C16:0ACP) → acyl carrier protein + 1,2-dihexadecanoyl-sn-glycerol 3-phosphate  (cytoplasm)
   Genes: ERR171283.contigs.RAST.CDS.1726 or ERR171283.contigs.RAST.CDS.585

48. Lysophospholipase L1 (2-acylglycerophosphotidate, n-C16:0) (LPLIPAL1A160), EC 3.1.1.5
   1-hexadecanoyl-sn-glycerol 3-phosphate + H2O → Glycerol 3-phosphate + H+ + Hexadecanoate (n-C16:0)  (cytoplasm)
   Genes: ERR171283.contigs.RAST.CDS.1044

49. glycerol-3-phosphate acyltransferase (C16:1) (G3PAT161), EC 2.3.1.15
   Glycerol 3-phosphate + cis-hexadec-9-enoyl-[acyl-carrier protein] (n-C16:1) → 1-hexadec-9-enoyl-sn-glycerol 3-phosphate + acyl carrier protein  (cytoplasm)
   Genes: ERR171283.contigs.RAST.CDS.1213 and ERR171283.contigs.RAST.CDS.2045

50. 1-hexadec-7-enoyl-sn-glycerol 3-phosphate O-acyltransferase (n-C16:1) (AGPAT161), EC 2.3.1.51
   1-hexadec-9-enoyl-sn-glycerol 3-phosphate + cis-hexadec-9-enoyl-[acyl-carrier protein] (n-C16:1) → acyl carrier protein + 1,2-dihexadec-9-enoyl-sn-glycerol 3-phosphate  (cytoplasm)
   Genes: ERR171283.contigs.RAST.CDS.1726 or ERR171283.contigs.RAST.CDS.585

51. CDP-diacylglycerol synthetase (n-C16:1) (DASYN161), EC 2.7.7.41
   CTP + H+ + 1,2-dihexadec-9-enoyl-sn-glycerol 3-phosphate → CDP-1,2-dihexadec-9-enoylglycerol + Diphosphate  (cytoplasm)
   Genes: ERR171283.contigs.RAST.CDS.1494

52. Phosphatidylglycerol synthase (n-C16:1) (PGSA161), EC 2.7.8.5
   CDP-1,2-dihexadec-9-enoylglycerol + Glycerol 3-phosphate → CMP + H+ + Phosphatidylglycerophosphate (dihexadec-9-enoyl, n-C16:1)  (cytoplasm)
   Genes: ERR171283.contigs.RAST.CDS.1351 or ERR171283.contigs.RAST.CDS.2121

53. Lysophospholipase L1 (2-acylglycerophosphotidate, n-C16:1) (LPLIPAL1A161), EC 3.1.1.5
   1-hexadec-9-enoyl-sn-glycerol 3-phosphate + H2O → Glycerol 3-phosphate + H+ + Hexadecenoate (n-C16:1)  (cytoplasm)
   Genes: ERR171283.contigs.RAST.CDS.1044

54. glycerol-3-phosphate acyltransferase (C18:0) (G3PAT180), EC 2.3.1.15
   Glycerol 3-phosphate + Octadecanoyl-ACP (n-C18:0ACP) → 1-octadecanoyl-sn-glycerol 3-phosphate + acyl carrier protein  (cytoplasm)
   Genes: ERR171283.contigs.RAST.CDS.1213 and ERR171283.contigs.RAST.CDS.2045

55. 1-octadecanoyl-sn-glycerol 3-phosphate O-acyltransferase (n-C18:0) (AGPAT180), EC 2.3.1.51
   1-octadecanoyl-sn-glycerol 3-phosphate + Octadecanoyl-ACP (n-C18:0ACP) → acyl carrier protein + 1,2-dioctadecanoyl-sn-glycerol 3-phosphate  (cytoplasm)
   Genes: ERR171283.contigs.RAST.CDS.1726 or ERR171283.contigs.RAST.CDS.585

56. Lysophospholipase L1 (2-acylglycerophosphotidate, n-C18:0) (LPLIPAL1A180), EC 3.1.1.5
   1-octadecanoyl-sn-glycerol 3-phosphate + H2O → Glycerol 3-phosphate + H+ + octadecanoate (n-C18:0)  (cytoplasm)
   Genes: ERR171283.contigs.RAST.CDS.1044

57. glycerol-3-phosphate acyltransferase (C18:1) (G3PAT181), EC 2.3.1.15
   Glycerol 3-phosphate + cis-octadec-11-enoyl-[acyl-carrier protein] (n-C18:1) → 1-octadec-11-enoyl-sn-glycerol 3-phosphate + acyl carrier protein  (cytoplasm)
   Genes: ERR171283.contigs.RAST.CDS.2045 and ERR171283.contigs.RAST.CDS.1213

58. 1-octadec-7-enoyl-sn-glycerol 3-phosphate O-acyltransferase (n-C18:1) (AGPAT181), EC 2.3.1.51
   1-octadec-11-enoyl-sn-glycerol 3-phosphate + cis-octadec-11-enoyl-[acyl-carrier protein] (n-C18:1) → acyl carrier protein + 1,2-dioctadec-11-enoyl-sn-glycerol 3-phosphate  (cytoplasm)
   Genes: ERR171283.contigs.RAST.CDS.1726 or ERR171283.contigs.RAST.CDS.585

59. CDP-diacylglycerol synthetase (n-C18:1) (DASYN181), EC 2.7.7.41
   CTP + H+ + 1,2-dioctadec-11-enoyl-sn-glycerol 3-phosphate → CDP-1,2-dioctadec-11-enoylglycerol + Diphosphate  (cytoplasm)
   Genes: ERR171283.contigs.RAST.CDS.1494

60. Phosphatidylglycerol synthase (n-C18:1) (PGSA181), EC 2.7.8.5
   CDP-1,2-dioctadec-11-enoylglycerol + Glycerol 3-phosphate → CMP + H+ + Phosphatidylglycerophosphate (dioctadec-11-enoyl, n-C18:1)  (cytoplasm)
   Genes: ERR171283.contigs.RAST.CDS.2121 or ERR171283.contigs.RAST.CDS.1351

61. Lysophospholipase L1 (2-acylglycerophosphotidate, n-C18:1) (LPLIPAL1A181), EC 3.1.1.5
   1-octadec-11-enoyl-sn-glycerol 3-phosphate + H2O → Glycerol 3-phosphate + H+ + octadecenoate (n-C18:1)  (cytoplasm)
   Genes: ERR171283.contigs.RAST.CDS.1044

62. anteisopentadecanoyl-glycerol-3-phosphate O-acyltransferase (G3PATAI15), EC 2.3.1.15
   fa4coa,Anteiso-C15:0 CoA Anteisopentadecanoyl-CoA + Glycerol 3-phosphate + H+ → 1-anteisopentadecanoyl-sn-glycerol 3-phosphate (12-methyl-tetradecanoyl, anteiso-C15) + CoA  (cytoplasm)
   Genes: ERR171283.contigs.RAST.CDS.1213 and ERR171283.contigs.RAST.CDS.2045

63. anteisopentadecanoyl-1-acylglycerol-3-phosphate O-acyltransferase (ACOAAGPATAI15), EC 2.3.1.51
   1-anteisopentadecanoyl-sn-glycerol 3-phosphate (12-methyl-tetradecanoyl, anteiso-C15) + fa4coa,Anteiso-C15:0 CoA Anteisopentadecanoyl-CoA → CoA + H+ + 1,2-dianteisopentadecanoyl-sn-glycerol 3-phosphate (12-methyl-tetradecanoyl, anteiso-C15)  (cytoplasm)
   Genes: ERR171283.contigs.RAST.CDS.1726 or ERR171283.contigs.RAST.CDS.585

64. anteisopentadecanoyl-phosphatidate cytidylyltransferase (DASYNAI15), EC 2.7.7.41
   CTP + H+ + 1,2-dianteisopentadecanoyl-sn-glycerol 3-phosphate (12-methyl-tetradecanoyl, anteiso-C15) → CDP-1,2-dianteisopentadecanoylglycerol (12-methyl-tetradecanoyl, anteiso-C15) + Diphosphate  (cytoplasm)
   Genes: ERR171283.contigs.RAST.CDS.1494

65. anteisopentadecanoyl-CDPdiacylglycerolsn-glycerol-3-phosphate 3-phosphatidyltransferase (PGSAAI15), EC 2.7.8.5
   CDP-1,2-dianteisopentadecanoylglycerol (12-methyl-tetradecanoyl, anteiso-C15) + Glycerol 3-phosphate → CMP + H+ + Phosphatidylglycerophosphate (12-methyl-tetradecanoyl, anteiso-C15)  (cytoplasm)
   Genes: ERR171283.contigs.RAST.CDS.2121 or ERR171283.contigs.RAST.CDS.1351

66. anteisoheptadecanoyl-glycerol-3-phosphate O-acyltransferase (G3PATAI17), EC 2.3.1.15
   fa12coa,Anteiso-C17:0 CoA Anteisoheptadecanoyl-CoA + Glycerol 3-phosphate → 1-anteisoheptadecanoyl-sn-glycerol 3-phosphate (14-methyl-hexadecanoyl, anteiso-C17) + CoA  (cytoplasm)
   Genes: ERR171283.contigs.RAST.CDS.2045 and ERR171283.contigs.RAST.CDS.1213

67. anteisoheptadecanoyl-1-acylglycerol-3-phosphate O-acyltransferase (ACOAAGPATAI17), EC 2.3.1.51
   1-anteisoheptadecanoyl-sn-glycerol 3-phosphate (14-methyl-hexadecanoyl, anteiso-C17) + fa12coa,Anteiso-C17:0 CoA Anteisoheptadecanoyl-CoA → CoA + 1,2-dianteisoheptadecanoyl-sn-glycerol 3-phosphate (14-methyl-hexadecanoyl, anteiso-C17)  (cytoplasm)
   Genes: ERR171283.contigs.RAST.CDS.585 or ERR171283.contigs.RAST.CDS.1726

68. anteisoheptadecanoyl-phosphatidate cytidylyltransferase (DASYNAI17), EC 2.7.7.41
   CTP + H+ + 1,2-dianteisoheptadecanoyl-sn-glycerol 3-phosphate (14-methyl-hexadecanoyl, anteiso-C17) → CDP-1,2-dianteisoheptadecanoylglycerol (14-methyl-hexadecanoyl, anteiso-C17) + Diphosphate  (cytoplasm)
   Genes: ERR171283.contigs.RAST.CDS.1494

69. anteisoheptadecanoyl-CDPdiacylglycerolsn-glycerol-3-phosphate 3-phosphatidyltransferase (PGSAAI17), EC 2.7.8.5
   CDP-1,2-dianteisoheptadecanoylglycerol (14-methyl-hexadecanoyl, anteiso-C17) + Glycerol 3-phosphate → CMP + H+ + Phosphatidylglycerophosphate (14-methyl-hexadecanoyl, anteiso-C17)  (cytoplasm)
   Genes: ERR171283.contigs.RAST.CDS.1351 or ERR171283.contigs.RAST.CDS.2121

70. anteisoheptadecanoyl-Phosphatidylglycerophosphate phosphohydrolase (PGPPAI17), EC 3.1.3.27
   H2O + Phosphatidylglycerophosphate (14-methyl-hexadecanoyl, anteiso-C17) → Phosphatidylglycerol (14-methyl-hexadecanoyl, anteiso-C17) + phosphate  (cytoplasm)

71. anteisoheptadecanoyl-CDPdiacylglycerol-serine O-phosphatidyltransferase (PSSAAI17), EC 2.7.8.8
   CDP-1,2-dianteisoheptadecanoylglycerol (14-methyl-hexadecanoyl, anteiso-C17) + L-serine → CMP + H+ + Phosphatidylserine (14-methyl-hexadecanoyl, anteiso-C17)  (cytoplasm)

72. anteisoheptadecanoyl-phosphatidylserine decarboxylase (PSDAI17), EC 4.1.1.65
   H+ + Phosphatidylserine (14-methyl-hexadecanoyl, anteiso-C17) → CO2 + Phosphatidylethanolamine (14-methyl-hexadecanoyl, anteiso-C17)  (cytoplasm)

73. isotetradecanoyl-glycerol-3-phosphate O-acyltransferase (G3PATI14), EC 2.3.1.15
   Glycerol 3-phosphate + H+ + fa1coa,Iso-C14:0 CoA Isotetradecanoyl-CoA → 1-isotetradecanoyl-sn-glycerol 3-phosphate (12-methyl-tridecanoyl, iso-C14) + CoA  (cytoplasm)
   Genes: ERR171283.contigs.RAST.CDS.1213 and ERR171283.contigs.RAST.CDS.2045